L-tyrosine biosynthesis in Oribacterium asaccharolyticum ACB7

Class: Amino-acid biosynthesis. Proteins placed by automatic annotation (unreviewed entries).

Sub-pathway: (4-hydroxyphenyl)pyruvate from prephenate (NAD(+) route)
Step 1 of 1: prephenate dehydrogenase (EC 1.3.1.12). Genes: HMPREF9624_00584 (G9WU74)
  prephenate + NAD(+) = 3-(4-hydroxyphenyl)pyruvate + CO2 + NADH [RHEA:13869]
